Organism: Oryza sativa Kitaake
Source: MapMan bin assignment (PLAZA 5.0)

Subgroup 1 (26):
OsKitaake01g258500, OsKitaake02g040100, OsKitaake02g213200, OsKitaake02g268100, OsKitaake02g320000, OsKitaake03g055800, OsKitaake03g069000, OsKitaake03g075800, OsKitaake03g099200, OsKitaake04g211500, OsKitaake04g215700, OsKitaake06g027700, OsKitaake06g027800, OsKitaake06g267400, OsKitaake07g206200, OsKitaake08g152300, OsKitaake08g180400, OsKitaake08g188900, OsKitaake09g081500, OsKitaake09g119000, OsKitaake09g133400, OsKitaake09g172600, OsKitaake10g001900, OsKitaake10g077500, OsKitaake10g090100,
OsKitaake10g192100

Subgroup 2 (1):
OsKitaake06g205500

Subgroup 3 (1):
OsKitaake05g061300

Subgroup 4 (15):
OsKitaake01g254700, OsKitaake02g303400, OsKitaake03g316600, OsKitaake04g134900, OsKitaake05g275900, OsKitaake08g165100, OsKitaake08g165300, OsKitaake08g187800, OsKitaake09g098400, OsKitaake09g098600, OsKitaake09g131100, OsKitaake11g015100, OsKitaake11g088000, OsKitaake12g018100, OsKitaake12g069326

Subgroup 5 (5):
OsKitaake01g071100, OsKitaake03g009000, OsKitaake03g267900, OsKitaake10g134100, OsKitaake12g209700

Subgroup 6 (11):
OsKitaake01g333400, OsKitaake01g353500, OsKitaake02g284600, OsKitaake04g229800, OsKitaake04g270900, OsKitaake06g074600, OsKitaake08g023600, OsKitaake08g056200, OsKitaake08g104600, OsKitaake09g171300, OsKitaake10g203600

Subgroup 7 (14):
OsKitaake02g064800, OsKitaake03g323000, OsKitaake05g022300, OsKitaake03g286066, OsKitaake02g352233, OsKitaake01g138700, OsKitaake03g286300, OsKitaake03g355100, OsKitaake03g322800, OsKitaake08g104900, OsKitaake03g020200, OsKitaake06g232500, OsKitaake07g021700, OsKitaake03g355200

Subgroup 8 (14):
OsKitaake01g399500, OsKitaake02g096300, OsKitaake03g020500, OsKitaake03g051200, OsKitaake03g291200, OsKitaake03g291300, OsKitaake03g326800, OsKitaake05g183700, OsKitaake06g004900, OsKitaake06g187700, OsKitaake10g172600, OsKitaake11g039800, OsKitaake12g045400, OsKitaake12g224600

Subgroup 9 (13):
OsKitaake01g272700, OsKitaake01g378500, OsKitaake01g394500, OsKitaake01g403800, OsKitaake03g163000, OsKitaake04g287100, OsKitaake04g297601, OsKitaake05g014400, OsKitaake05g264100, OsKitaake07g171400, OsKitaake07g277300, OsKitaake08g081400, OsKitaake12g001000

Subgroup 10 (2):
OsKitaake02g038400, OsKitaake06g089000

Subgroup 11 (1):
OsKitaake01g461300

MapMan bin: RNA biosynthesis > transcriptional regulation > Homeobox  transcription factor superfamily
Identifier: 15.5.3
Parent bin: RNA biosynthesis > transcriptional regulation
Child terms with annotated genes: RNA biosynthesis > transcriptional regulation > Homeobox  transcription factor superfamily > transcription factor (HD-ZIP I/II) (26); RNA biosynthesis > transcriptional regulation > Homeobox  transcription factor superfamily > transcription factor (PINTOX) (1); RNA biosynthesis > transcriptional regulation > Homeobox  transcription factor superfamily > transcription factor (NDX) (1); RNA biosynthesis > transcriptional regulation > Homeobox  transcription factor superfamily > transcription factor (zf-HD) (15); RNA biosynthesis > transcriptional regulation > Homeobox  transcription factor superfamily > transcription factor (HD-ZIP III) (5); RNA biosynthesis > transcriptional regulation > Homeobox  transcription factor superfamily > transcription factor (HD-ZIP IV) (11); RNA biosynthesis > transcriptional regulation > Homeobox  transcription factor superfamily > transcription factor (KNOX) (14); RNA biosynthesis > transcriptional regulation > Homeobox  transcription factor superfamily > transcription factor (BEL) (14); RNA biosynthesis > transcriptional regulation > Homeobox  transcription factor superfamily > transcription factor (WOX) (13); RNA biosynthesis > transcriptional regulation > Homeobox  transcription factor superfamily > transcription factor (PHD) (2); RNA biosynthesis > transcriptional regulation > Homeobox  transcription factor superfamily > transcription factor (LD) (1)
